Organism: Rattus norvegicus (translated from human by orthology)

Regulation collected from pathway and interaction resources:
- Phosphorylation at Ser992 by Prkaca [PhosphoSite]
- Phosphorylation at Ser1035 by [this gene product] [KEA; PMID 18669648]

Target: Map3k5
Identifier: D3ZZH6